Organism: Candidatus Hamiltonella defensa Bemisia tabaci MEAM1, genome GCF_002285855.1 (Gammaproteobacteria); 1 of 5 orthologous groups of one pathway present.

- Lpd, Dihydrolipoyl dehydrogenase (COG1249; EC 1.8.1.4): BA171_RS02850 (WP_016856954.1, 478 aa), BA171_RS04860 (WP_029589045.1, 468 aa), BA171_RS05885 (WP_016856803.1, 457 aa)
Not found in this genome: GcvP1 (COG0403), GcvP2 (COG1003), GcvT (COG0404), GcvH (COG0509)

Pathway or system: Glycine cleavage.
